DNA damage response > nucleotide excision repair (NER) > global genome nucleotide excision repair (GG-NER) > DNA repair protein (XPC)
Petunia axillaris, MapMan bin assignment (PLAZA 5.0)

Identifier: 14.6.1.2
Parent bin: DNA damage response > nucleotide excision repair (NER) > global genome nucleotide excision repair (GG-NER)

Genes assigned to this bin (2):
- Peaxi162Scf00305g00615
- Peaxi162Scf00305g00616
